S-adenosyl-L-methionine biosynthesis in Fructobacillus pseudoficulneus

Class: Amino-acid biosynthesis. Proteins placed by automatic annotation (unreviewed entries).

Sub-pathway: S-adenosyl-L-methionine from L-methionine
Step 1 of 1: methionine adenosyltransferase (EC 2.5.1.6). Genes: metK (FPFC_012770, A0A3F3GVS0)
  L-methionine + ATP + H2O = S-adenosyl-L-methionine + phosphate + diphosphate [RHEA:21080]
